MapMan bin: RNA processing > RNA surveillance > exosome complex > associated co-factor activities > RNA degradation surveillance factor (SOP1)
Species: Carpinus fangiana
Database: MapMan bin assignment (PLAZA 5.0)
Identifier: 16.4.1.2.4
Parent bin: RNA processing > RNA surveillance > exosome complex > associated co-factor activities

Genes assigned to this bin (2):
- Cfa024412
- Cfa018423
